A KEGG organism pathway
Organism: Planktothrix agardhii (Prokaryotes > Bacteria > Cyanobacteriota > Planktothrix)
Genes are placed on KEGG's reference pathway by orthology. The organism may not use every step.
Only part of this genome's gene assignments is listed here.

Reactions
  UDP-N-acetyl-alpha-D-glucosamine => UDP-3-O-(3-hydroxytetradecanoyl)-N-acetylglucosamine. (3R)-3-Hydroxytetradecanoyl-[acyl-carrier protein] + UDP-N-acetyl-alpha-D-glucosamine <=> Acyl-carrier protein + UDP-3-O-(3-hydroxytetradecanoyl)-N-acetylglucosamine (R04567, EC 2.3.1.129). Catalysed by UDP-N-acetylglucosamine acyltransferase: NIES204_28820.
  UDP-3-O-(3-hydroxytetradecanoyl)-N-acetylglucosamine => UDP-3-O-(3-hydroxytetradecanoyl)-D-glucosamine. UDP-3-O-(3-hydroxytetradecanoyl)-N-acetylglucosamine + H2O <=> UDP-3-O-(3-hydroxytetradecanoyl)-D-glucosamine + Acetate (R04587, EC 3.5.1.108). Catalysed by UDP-3-O-[3-hydroxymyristoyl] N-acetylglucosamine deacetylase: lpxC (NIES204_28800).
  UDP-3-O-(3-hydroxytetradecanoyl)-D-glucosamine => UDP-2,3-bis(3-hydroxytetradecanoyl)glucosamine. UDP-3-O-(3-hydroxytetradecanoyl)-D-glucosamine + (3R)-3-Hydroxytetradecanoyl-[acyl-carrier protein] <=> UDP-2,3-bis(3-hydroxytetradecanoyl)glucosamine + Acyl-carrier protein (R04550, EC 2.3.1.191). Catalysed by UDP-3-O-[3-hydroxymyristoyl] glucosamine N-acyltransferase: lpxD (NIES204_27020).
  UDP-2,3-bis(3-hydroxytetradecanoyl)glucosamine + Lipid X => Lipid A disaccharide. UDP-2,3-bis(3-hydroxytetradecanoyl)glucosamine + Lipid X <=> UDP + Lipid A disaccharide (R04606, EC 2.4.1.182). Catalysed by lipid-A-disaccharide synthase: lpxB (NIES204_30470).

The pathway described above: Lipopolysaccharide biosynthesis - Planktothrix agardhii
KEGG pathway pagh00540
Class: Metabolism > Glycan biosynthesis and metabolism

Lipopolysaccharide (LPS) is the major component of the outer membrane of Gram-negative bacteria consisting of three domains: a hydrophobic anchor called lipid A, a non-repeating core oligosaccharide (OS) and a repetitive glycan polymer called O-antigen or O-polysaccharide (O-PS). The enzymes for the biosynthesis of lipid A are well conserved among Gram-negative bacterial species. The core OS connecting lipid A with O-antigen is divided into inner and outer parts. Five core types, K-12 and R1-R4, are identified in Escherichia coli, with the common inner part composed of Kdo (ketodeoxyoctulosonic acid) and Hep (heptose) residues and the outer part made of various sugar residues. O-antigen is the most variable part used for serotyping of pathogenic Escherichia coli, where about 170 types are known. All three domains are involved in toxicity, pathogenicity, antimicrobial resistance and other activities.
